Organism: Corynebacterium provencense. Proteins placed by automatic annotation (unreviewed entries).

Sub-pathway: UMP from uracil
Step 1 of 1: uracil phosphoribosyltransferase (EC 2.4.2.9). Genes: upp (Csp1_07440, A0A2Z3YVW1)
  UMP + diphosphate = 5-phospho-alpha-D-ribose 1-diphosphate + uracil [RHEA:13017]

Pathway: UMP biosynthesis via salvage pathway (pyrimidine metabolism) in Corynebacterium provencense.
